Pyridoxal 5'-phosphate salvage in Vreelandella populi

Class: Cofactor metabolism. Proteins placed by automatic annotation (unreviewed entries).

Sub-pathway: pyridoxal 5'-phosphate from pyridoxine 5'-phosphate
Step 1 of 1: pyridoxal 5'-phosphate synthase (EC 1.4.3.5). Genes: pdxH (ELY37_17485, A0A3S0WHP0)
  pyridoxine 5'-phosphate + O2 = pyridoxal 5'-phosphate + H2O2 [RHEA:15149]
  pyridoxamine 5'-phosphate + O2 + H2O = pyridoxal 5'-phosphate + H2O2 + NH4(+) [RHEA:15817]
